Organism: Bergeyella cardium. Proteins placed by automatic annotation (unreviewed entries).

Sub-pathway: lipid IV(A) from (3R)-3-hydroxytetradecanoyl-[acyl-carrier-protein] and UDP-N-acetyl-alpha-D-glucosamine
Step 2 of 6: UDP-3-O-acyl-N-acetylglucosamine deacetylase (EC 3.5.1.108); 3-hydroxyacyl-[acyl-carrier-protein] dehydratase (EC 4.2.1.59). Genes: fabZ (DBX24_07130, A0A6P1QV26)
  a UDP-3-O-[(3R)-3-hydroxyacyl]-N-acetyl-alpha-D-glucosamine + H2O = a UDP-3-O-[(3R)-3-hydroxyacyl]-alpha-D-glucosamine + acetate [RHEA:67816]
  a (3R)-hydroxyacyl-[ACP] = a (2E)-enoyl-[ACP] + H2O [RHEA:13097]
Step 6 of 6: tetraacyldisaccharide 4'-kinase (EC 2.7.1.130). Genes: lpxK (DBX24_09035, A0A6P1QWM2)
  a lipid A disaccharide + ATP = a lipid IVA + ADP + H(+) [RHEA:67840]

Pathway: lipid IV(A) biosynthesis (glycolipid biosynthesis) in Bergeyella cardium.
